Betaine biosynthesis via choline pathway in Dankookia rubra

Class: Amine and polyamine biosynthesis. Proteins placed by automatic annotation (unreviewed entries).

Sub-pathway: betaine aldehyde from choline (cytochrome c reductase route)
Step 1 of 1: choline dehydrogenase (EC 1.1.99.1). Genes: betA (E2C06_27120, A0A4R5Q9R0)
  choline + A = betaine aldehyde + AH2 [RHEA:17433]
